One subsystem of AGORA2 Lactobacillus casei ERR2221304, a genome-scale metabolic model of Lactobacillus casei ERR2221304, version 2.01: 7 reactions and 13 genes.
Reactions are grouped by the subsystem they have in other AGORA2 strains.

1. a-galactosidase (melibiose), EC 3.2.1.22
   H2O + Melibiose => D-Galactose + D-glucose  (cytoplasm)
   Genes: ERR2221304.contigs.RAST.CDS.714 or ERR2221304.contigs.RAST.CDS.1293 or ERR2221304.contigs.RAST.CDS.1769 or ERR2221304.contigs.RAST.CDS.1467 or ERR2221304.contigs.RAST.CDS.721 or ERR2221304.contigs.RAST.CDS.1623 or ERR2221304.contigs.RAST.CDS.341 or ERR2221304.contigs.RAST.CDS.1294 or ERR2221304.contigs.RAST.CDS.2437 or ERR2221304.contigs.RAST.CDS.2674 or ERR2221304.contigs.RAST.CDS.449

2. a-galactosidase (stachyose), EC 3.2.1.22
   H2O + Stachyose <=> D-Galactose + Raffinose  (cytoplasm)
   Genes: ERR2221304.contigs.RAST.CDS.341 or ERR2221304.contigs.RAST.CDS.1294 or ERR2221304.contigs.RAST.CDS.449 or ERR2221304.contigs.RAST.CDS.2674 or ERR2221304.contigs.RAST.CDS.2437 or ERR2221304.contigs.RAST.CDS.1769 or ERR2221304.contigs.RAST.CDS.1293 or ERR2221304.contigs.RAST.CDS.1467 or ERR2221304.contigs.RAST.CDS.1623 or ERR2221304.contigs.RAST.CDS.721 or ERR2221304.contigs.RAST.CDS.714

3. Raffinose galactohydrolase, EC 3.2.1.22
   H2O + Raffinose => D-Galactose + Sucrose  (cytoplasm)
   Genes: ERR2221304.contigs.RAST.CDS.2437 or ERR2221304.contigs.RAST.CDS.2674 or ERR2221304.contigs.RAST.CDS.449 or ERR2221304.contigs.RAST.CDS.1294 or ERR2221304.contigs.RAST.CDS.341 or ERR2221304.contigs.RAST.CDS.721 or ERR2221304.contigs.RAST.CDS.1623 or ERR2221304.contigs.RAST.CDS.1769 or ERR2221304.contigs.RAST.CDS.1467 or ERR2221304.contigs.RAST.CDS.1293 or ERR2221304.contigs.RAST.CDS.714

4. sucrose hydrolyzing enzyme, EC 3.2.1.26
   H2O + Sucrose => D-Fructose + D-glucose  (cytoplasm)
   Genes: ERR2221304.contigs.RAST.CDS.123 or ERR2221304.contigs.RAST.CDS.1546

5. Beta-2-1 fructan degradation, extracellular, EC 3.2.1.65
   2 H2O + Kestose (2 fru, 1 glc inulin-type fructo-oligosaccharide) => 2 D-Fructose + D-glucose  (extracellular)

6. Beta-2-1 fructan degradation, extracellular, EC 3.2.1.65
   4 H2O + Kestopentaose (4 fru, 1 glc inulin-type fructo-oligosaccharide) => 4 D-Fructose + D-glucose  (extracellular)

7. Beta-2-1 fructan degradation, extracellular, EC 3.2.1.65
   3 H2O + Kestotetraose (3 fru, 1 glc inulin-type fructo-oligosaccharide) => 3 D-Fructose + D-glucose  (extracellular)

Genes: ERR2221304.contigs.RAST.CDS.714, ERR2221304.contigs.RAST.CDS.1293, ERR2221304.contigs.RAST.CDS.1769, ERR2221304.contigs.RAST.CDS.1467, ERR2221304.contigs.RAST.CDS.721, ERR2221304.contigs.RAST.CDS.1623, ERR2221304.contigs.RAST.CDS.341, ERR2221304.contigs.RAST.CDS.1294, ERR2221304.contigs.RAST.CDS.2437, ERR2221304.contigs.RAST.CDS.2674, ERR2221304.contigs.RAST.CDS.449, ERR2221304.contigs.RAST.CDS.123, ERR2221304.contigs.RAST.CDS.1546

Subsystem: Plant polysaccharide degradation